Tetrahydrofolate interconversion in Molossus molossus

Class: One-carbon metabolism. Proteins placed by automatic annotation (unreviewed entries).

Member: glycine hydroxymethyltransferase (EC 2.1.2.1). Genes: HJG59_016495 (A0A7J8BJ49), HJG59_016496 (A0A7J8G188)
  (6R)-5,10-methylene-5,6,7,8-tetrahydrofolate + glycine + H2O = (6S)-5,6,7,8-tetrahydrofolate + L-serine [RHEA:15481]
Member: methylenetetrahydrofolate reductase (NADPH) (EC 1.5.1.53); methylenetetrahydrofolate reductase [NAD(P)H] (EC 1.5.1.20). Genes: HJG59_012586 (A0A7J8F9V8)
  (6S)-5-methyl-5,6,7,8-tetrahydrofolate + NADP(+) = (6R)-5,10-methylene-5,6,7,8-tetrahydrofolate + NADPH + H(+) [RHEA:19817]
Member: formate--tetrahydrofolate ligase (EC 6.3.4.3). Genes: HJG59_012583 (A0A7J8GRE8)
  (6S)-5,6,7,8-tetrahydrofolate + formate + ATP = (6R)-10-formyltetrahydrofolate + ADP + phosphate [RHEA:20221]
Member: methenyltetrahydrofolate cyclohydrolase (EC 3.5.4.9); formate--tetrahydrofolate ligase (EC 6.3.4.3). Genes: HJG59_012582 (A0A7J8JY99)
  (6R)-5,10-methenyltetrahydrofolate + H2O = (6R)-10-formyltetrahydrofolate + H(+) [RHEA:23700]
  (6S)-5,6,7,8-tetrahydrofolate + formate + ATP = (6R)-10-formyltetrahydrofolate + ADP + phosphate [RHEA:20221]
Other members. Genes: HJG59_016496 (A0A7J8G1G0), HJG59_012583 (A0A7J8GR13), HJG59_012582 (A0A7J8JX55)
